Organism: Pectinatus frisingensis MB139, genome GCF_014076555.1 (Negativicutes); 7 of 13 orthologous groups of one pathway present.

- PanB, Ketopantoate hydroxymethyltransferase (COG0413; EC 2.1.2.11): F8M42_RS03075 (WP_182188612.1, 278 aa)
- PanE, Ketopantoate reductase (COG1893; EC 1.1.1.169): F8M42_RS11685 (WP_182186828.1, 305 aa)
- PanD, Aspartate 1-decarboxylase (COG0853; EC 4.1.1.11): F8M42_RS13030 (WP_182187223.1, 130 aa)
- PanC, Pantothenate synthetase (pantoate--beta-alanine ligase, AMP-forming) (COG0414; EC 6.3.2.1): F8M42_RS13025 (WP_182187221.1, 285 aa)
- CoaBC, Phosphopantothenoylcysteine synthetase (COG0452; EC 4.1.1.36;EC 6.3.2.5): F8M42_RS06030 (WP_182188659.1, 399 aa)
- CoaD, Phosphopantetheine adenylyltransferase (COG0669; EC 2.7.7.3): F8M42_RS10500 (WP_182186552.1, 162 aa)
- CoaE, Dephospho-CoA kinase (COG0237; EC 2.7.1.24): F8M42_RS00195 (WP_182187433.1, 206 aa)
Not found in this genome: GadA (COG0076), aPPS (COG1701), CoaA (COG1072), PanK (COG5146), PoK (COG1829), CAB4 (COG1019)

Pathway or system: Pantothenate/CoA biosynthesis.
